Lipoprotein biosynthesis (diacylglyceryl transfer) in Flavobacterium profundi

Class: Protein modification. Proteins placed by automatic annotation (unreviewed entries).

Member: phosphatidylglycerol--prolipoprotein diacylglyceryl transferase (EC 2.5.1.145). Genes: lgt (GOQ30_16995, A0A6I4IVH4)
  L-cysteinyl-[prolipoprotein] + a 1,2-diacyl-sn-glycero-3-phospho-(1'-sn-glycerol) = an S-1,2-diacyl-sn-glyceryl-L-cysteinyl-[prolipoprotein] + sn-glycerol 1-phosphate + H(+) [RHEA:56712]
